Ruegeria pomeroyi DSS-3: enzymatic reactions outside pathways, EC 5.3

Source: RPOM246200Cyc

Reactions:
- D-glucopyranose <=> keto-D-fructose (EC 5.3.1.5; GLUCISOM-RXN)
   enzyme: xylose isomerase, encoded by SPO_RS04315
- 5-androstene-3,17-dione <=> androstenedione (EC 5.3.3.1; RXN66-362)
   enzyme: 3-beta-hydroxy-Delta(5)-steroid dehydrogenase, encoded by SPO_RS19145
- 5-carboxymethyl-2-hydroxymuconate => (3E,5R)-5-carboxy-2-oxohept-3-enedioate (EC 5.3.3.10; 5.3.3.10-RXN; spontaneous)
   enzyme: 5-carboxymethyl-2-hydroxymuconate isomerase, encoded by SPO_RS21440
